UDP-alpha-D-glucuronate biosynthesis in Candidatus Jettenia caeni

Class: Nucleotide-sugar biosynthesis. Proteins placed by automatic annotation (unreviewed entries).

Sub-pathway: UDP-alpha-D-glucuronate from UDP-alpha-D-glucose
Step 1 of 1: UDP-glucose 6-dehydrogenase (EC 1.1.1.22). Genes: KSU1_C0713 (I3IKR4)
  UDP-alpha-D-glucose + 2 NAD(+) + H2O = UDP-alpha-D-glucuronate + 2 NADH + 3 H(+) [RHEA:23596]
